Organism: Mus musculus (translated from human by orthology)

Regulation collected from pathway and interaction resources:
- Fyn (Tyrosine-protein kinase Fyn) activates [this gene product] [BioGRID, InnateDB, PhosphoSite, REACH, RLIMS-P, SIGNOR, Sparser, iPTMnet; PMID 23055554, 24627473, 26354436, 29263263, 25599080, 30687247]
- C3 (Complement C3) acts on [this gene product] [Baccin2019, CellTalkDB, Fantom5, STRING, iTALK; PMID 32196115]
- Myc (Myc proto-oncogene protein) inhibits [this gene product] [SPIKE; PMID 17093053]
- Ctnnb1 (Catenin beta-1) induces transcription of [this gene product] [TFactS; PMID 12782598]
- Foxp3 (Forkhead box protein P3) regulates transcription of [this gene product] [HTRIdb; PMID 20554955]
- Klf4 (Krueppel-like factor 4) represses transcription of [this gene product] [ExTRI, NTNU.Curated, TRRUST, DoRothEA confidence D; PMID 21531817]
- Sin3a (Paired amphipathic helix protein Sin3a) induces transcription of [this gene product] [GOA; PMID 22783022]
- Sp1 induces transcription of [this gene product] [ExTRI, NTNU.Curated; PMID 12192045]
- Stat1 induces transcription of [this gene product] [ARACNe-GTEx, DoRothEA-A, ENCODE-proximal, ORegAnno, PAZAR, DoRothEA confidence A; PMID 2492664]
- Binding partners, no direction known: Abhd16a [HPRD, SPIKE; PMID 14667819, 16189514]; Cd19 [NetPath, Wang; PMID 9597125]; Glp1r [HINT, Lit-BM-17; PMID 23864651, 26272612]; [this gene product] [HPRD, NetPath; PMID 14667819, 9597125]; Nampt [Lit-BM-17, SPIKE; PMID 18486613]; Ptcd3 [HPRD, SPIKE; PMID 16169070, 17145710]; Retreg3 [HINT, HuRI, IntAct; PMID 33961781, 32296183]

Target: Ifitm7
Identifier: G3X9Z2